A KEGG organism pathway
Organism: Stylophora pistillata (Smooth Cauliflower Coral) (Eukaryotes > Animals > other Eumetazoa > Cnidarians)
The steps and any description are KEGG's general ones. This genome's genes are matched to them by orthology.

[Reaction sequence 1 (genes listed for only part of it)]
1. UDP-glucose <=> UDP-glucuronate. UDP-glucose + H2O + 2 NAD+ <=> UDP-glucuronate + 2 NADH + 2 H+ (R00286, EC 1.1.1.22). Catalysed by UDPglucose 6-dehydrogenase: 111337522.
2. UDP-glucuronate <=> beta-D-Glucuronoside. UDP-glucuronate + ROH <=> UDP + beta-D-Glucuronoside (R01383, EC 2.4.1.17). Catalysed by glucuronosyltransferase: 111320685, 111320747, 111336918, 111322138, 111333939, 111325622, 111338207, 111344354, 111322128.
3. beta-D-Glucuronoside => D-Glucuronate. H2O + beta-D-Glucuronoside <=> D-Glucuronate + Alcohol (R01478, EC 3.2.1.31). Catalysed by beta-glucuronidase: 111339083, 111339084, 111345370.
4. D-Glucuronate <=> L-Gulonate. L-Gulonate + NADP+ <=> D-Glucuronate + NADPH + H+ (R01481, EC 1.1.1.2). Catalysed by alcohol dehydrogenase (NADP+): 111321173, 111333584.
5. L-Gulonate <=> 3-Dehydro-L-gulonate. L-Gulonate + NAD+ <=> 3-Dehydro-L-gulonate + NADH + H+ (R02640, EC 1.1.1.45). Catalysed by L-gulonate 3-dehydrogenase: 111325818.
6. 3-Dehydro-L-gulonate <=> L-Xylulose. Reaction R01905. No gene is listed for this step.
7. L-Xylulose <=> Xylitol. Xylitol + NADP+ <=> L-Xylulose + NADPH + H+ (R01904, EC 1.1.1.10). Catalysed by L-xylulose reductase: 111325411.
8. Xylitol <=> D-Xylulose. Xylitol + NAD+ <=> D-Xylulose + NADH + H+ (R01896, EC 1.1.1.14). Catalysed by L-iditol 2-dehydrogenase: 111328518.
9. D-Xylulose <=> D-Xylulose 5-phosphate. ATP + D-Xylulose <=> ADP + D-Xylulose 5-phosphate (R01639, EC 2.7.1.17). Catalysed by xylulokinase: 111329534.

[Further reactions]
  D-Glucose 1-phosphate => UDP-glucose. UTP + D-Glucose 1-phosphate <=> Diphosphate + UDP-glucose (R00289, EC 2.7.7.9). Catalysed by UTP--glucose-1-phosphate uridylyltransferase: 111319540.
  D-Xylose => D-Xylonolactone. D-Xylose + NADP+ <=> D-Xylonolactone + NADPH + H+ (R01430, EC 1.1.1.179). Catalysed by dihydrodiol dehydrogenase / D-xylose 1-dehydrogenase (NADP): 111325722.
  D-Xylose <=> D-Xylulose (R01432, EC 5.3.1.5). Catalysed by xylose isomerase: 111331288.
  D-Ribulose 5-phosphate <=> D-Xylulose 5-phosphate (R01529, EC 5.1.3.1). Catalysed by ribulose-phosphate 3-epimerase: 111336663.
  D-Ribulose <=> D-Ribulose 5-phosphate. ATP + D-Ribulose <=> ADP + D-Ribulose 5-phosphate (R01526, EC 2.7.1.47). Catalysed by D-ribulokinase: 111336343.
  D-Ribitol 5-phosphate <=> CDP-ribitol. CTP + D-Ribitol 5-phosphate <=> Diphosphate + CDP-ribitol (R02921, EC 2.7.7.40). Catalysed by D-ribitol-5-phosphate cytidylyltransferase: 111331071.
  D-Arabitol <=> D-Xylulose. D-Arabitol + NADP+ <=> D-Xylulose + NADPH + H+ (R07143, EC 1.1.1.287). Catalysed by D-arabinitol dehydrogenase (NADP+): 111343963, 111343964.
  D-Arabitol <=> D-Ribulose. D-Arabitol + NADP+ <=> D-Ribulose + NADPH + H+ (R07144, EC 1.1.1.287). Catalysed by D-arabinitol dehydrogenase (NADP+): 111343963, 111343964.

Name of this pathway: Pentose and glucuronate interconversions - Stylophora pistillata (Smooth Cauliflower Coral)
KEGG pathway spis00040
Class: Metabolism > Carbohydrate metabolism

[Modules complete in this genome]
  Ascorbate biosynthesis, animals, glucose-1P => ascorbate (M00129)
  Glucuronate pathway (uronate pathway) (M00014)
